One subsystem of EMBL GEMs Streptococcus iniae YSFST01 82, a genome-scale metabolic model of Streptococcus iniae YSFST01 82: 18 reactions and 13 genes.
The model file names no subsystems; reactions are grouped by the subsystem or pathway that their identifiers have in BiGG, VMH, KEGG or MetaCyc, so a group may be only a fragment of its pathway.

reaction | equation | compartment | EC | gene rule | PMID
Aminoimidazole riboside kinase | ATP + Aminoimidazole-riboside => ADP + 5-amino-1-(5-phospho-D-ribosyl)imidazole + H+ | cytosol | - | - | -
Aspartate carbamoyltransferase | L-Aspartate + Carbamoyl phosphate => N-Carbamoyl-L-aspartate + H+ + Phosphate | cytosol | 2.1.3.2 | - | -
Dihydroorotase | (S)-Dihydroorotate + H2O <=> N-Carbamoyl-L-aspartate + H+ | cytosol | 3.5.2.3 | SI82_RS04365 [WP_003099382_1] | -
CTP synthase (glutamine) | ATP + L-Glutamine + H2O + UTP => ADP + CTP + L-Glutamate + 2 H+ + Phosphate | cytosol | 6.3.4.2 | SI82_RS02215 [WP_003100826_1] | -
Dihydoorotic acid dehydrogenase  irreversible | (S)-Dihydroorotate + O2 => Hydrogen peroxide + Orotate | cytosol | 1.3.99.11 | SI82_RS03100 [WP_003101092_1] | -
Orotate phosphoribosyltransferase | Orotidine 5'-phosphate + Diphosphate <=> Orotate + 5-Phospho-alpha-D-ribose 1-diphosphate | cytosol | 2.4.2.10 | pyrE [WP_003099374_1] | -
Orotidine-5'-phosphate decarboxylase | H+ + Orotidine 5'-phosphate => CO2 + UMP | cytosol | 4.1.1.23 | pyrF [WP_003099372_1] | -
Phosphoribosylaminoimidazolesuccinocarboxamide synthase | 5-amino-1-(5-phospho-D-ribosyl)imidazole-4-carboxylate + L-Aspartate + ATP => (S)-2-[5-Amino-1-(5-phospho-D-ribosyl)imidazole-4-carboxamido]succinate + ADP + H+ + Phosphate | cytosol | 6.3.2.6 | - | -
Adenylosuccinate lyase | (S)-2-[5-Amino-1-(5-phospho-D-ribosyl)imidazole-4-carboxamido]succinate <=> 5-Amino-1-(5-Phospho-D-ribosyl)imidazole-4-carboxamide + Fumarate | cytosol | 4.3.2.2 | purB [WP_003098602_1] | -
Phosphoribosylaminoimidazolecarboxamide formyltransferase | 10-Formyltetrahydrofolate + 5-Amino-1-(5-Phospho-D-ribosyl)imidazole-4-carboxamide <=> 5-Formamido-1-(5-phospho-D-ribosyl)imidazole-4-carboxamide + 5,6,7,8-Tetrahydrofolate | cytosol | 2.1.2.3 | - | -
IMP cyclohydrolase | H2O + IMP <=> 5-Formamido-1-(5-phospho-D-ribosyl)imidazole-4-carboxamide | cytosol | 3.5.4.10 | - | -
Adenylsuccinate lyase | N6-(1,2-Dicarboxyethyl)-AMP <=> AMP + Fumarate | cytosol | 4.3.2.2 | purB [WP_003098602_1] | -
Fumarate dependent DHORD | (S)-Dihydroorotate + Fumarate => Orotate + Succinate | cytosol | 1.3.98.1 | SI82_RS03100 [WP_003101092_1] | -
Adenylosuccinate synthase | L-Aspartate + GTP + IMP => N6-(1,2-Dicarboxyethyl)-AMP + GDP + 2 H+ + Phosphate | cytosol | 6.3.4.4 | SI82_RS01000 [WP_003098869_1] | -
Guanylate kinase  GMPdATP | DATP + GMP <=> DADP + GDP | cytosol | 2.7.4.8 | gmk [WP_003101768_1] | -
GMP reductase | GMP + 2 H+ + NADPH => IMP + NADP+ + Ammonium | cytosol | 1.7.1.7 | guaC [WP_003099697_1] | -
IMP dehydrogenase | H2O + IMP + NAD+ => H+ + NADH + Xanthosine 5'-phosphate | cytosol | 1.1.1.205 | guaB [WP_003100530_1] or SI82_RS07285 [WP_003101532_1] | -
GMP synthase | ATP + L-Glutamine + H2O + Xanthosine 5'-phosphate => AMP + L-Glutamate + GMP + 2 H+ + Diphosphate | cytosol | 6.3.5.2 | guaA [WP_003099636_1] or mnmA [WP_003100508_1] | -

Subsystem: Purine and Pyrimidine Biosynthesis